Organism: Colletotrichum orchidophilum. Proteins placed by automatic annotation (unreviewed entries).

Sub-pathway: myo-inositol from D-glucose 6-phosphate
Step 1 of 2: inositol-3-phosphate synthase (EC 5.5.1.4). Genes: CORC01_05633 (A0A1G4BCP8)
  D-glucose 6-phosphate = 1D-myo-inositol 3-phosphate [RHEA:10716]
Step 2 of 2: inositol-phosphate phosphatase (EC 3.1.3.25). Genes: CORC01_09983 (A0A1G4B074), CORC01_00104 (A0A1G4BTA8)
  a myo-inositol phosphate + H2O = myo-inositol + phosphate [RHEA:24056]

Pathway: myo-inositol biosynthesis (polyol metabolism) in Colletotrichum orchidophilum.
